A KEGG organism pathway
Organism: Lactobacillus taiwanensis (Prokaryotes > Bacteria > Bacilli > Lactobacillus)
Projected from a reference pathway through KEGG orthologs, so not all of it need apply to this organism.

Reactions
  3-Oxohexanoyl-CoA <=> Butanoyl-CoA + Acetyl-CoA. Acetyl-CoA + Butanoyl-CoA <=> CoA + 3-Oxohexanoyl-CoA (R01177, EC 2.3.1.9). Catalysed by acetyl-CoA C-acetyltransferase: H1A07_06905.
  Acetoacetyl-CoA <=> Acetyl-CoA. 2 Acetyl-CoA <=> CoA + Acetoacetyl-CoA (R00238, EC 2.3.1.9). Catalysed by acetyl-CoA C-acetyltransferase: H1A07_06905.
  Primary alcohol <=> Aldehyde. Primary alcohol + NAD+ <=> Aldehyde + NADH + H+ (R00623, EC 1.1.1.1). Catalysed by acetaldehyde dehydrogenase / alcohol dehydrogenase: adhE (H1A07_07575).

The pathway described above: Fatty acid degradation - Lactobacillus taiwanensis
KEGG pathway lta00071
Class: Metabolism > Lipid metabolism
